DTDP-L-rhamnose biosynthesis in Desulfurobacterium atlanticum

Class: Carbohydrate biosynthesis. Proteins placed by automatic annotation (unreviewed entries).

Member: dTDP-4-dehydrorhamnose 3,5-epimerase (EC 5.1.3.13). Genes: SAMN06265340_101171 (A0A238XQS7)
  dTDP-4-dehydro-6-deoxy-alpha-D-glucose = dTDP-4-dehydro-beta-L-rhamnose [RHEA:16969]
Member: dTDP-4-dehydrorhamnose reductase (EC 1.1.1.133). Genes: SAMN06265340_10185 (A0A238XLY1)
  dTDP-beta-L-rhamnose + NADP(+) = dTDP-4-dehydro-beta-L-rhamnose + NADPH + H(+) [RHEA:21796]
